Phosphatidylethanolamine biosynthesis in Amycolatopsis antarctica

Class: Phospholipid metabolism. Proteins placed by automatic annotation (unreviewed entries).

Sub-pathway: phosphatidylethanolamine from CDP-diacylglycerol
Step 2 of 2: phosphatidylserine decarboxylase (EC 4.1.1.65). Genes: psd (CFN78_22950, A0A263D0Z0)
  a 1,2-diacyl-sn-glycero-3-phospho-L-serine + H(+) = a 1,2-diacyl-sn-glycero-3-phosphoethanolamine + CO2 [RHEA:20828]
